Polypeptide chain elongation in Drosophila navojoa

Class: Protein biosynthesis. Proteins placed by automatic annotation (unreviewed entries).

Other members. Genes: AWZ03_004934 (A0A484BL97)
